Metabolic network rhea_PYRFU of Pyrococcus furiosus (strain ATCC 43587 / DSM 3638 / JCM 8422 / Vc1): one group of reactions.

- hydroxymethylglutaryl-CoA synthase: acetoacetyl-CoA + acetyl-CoA + H2O <=> (3S)-3-hydroxy-3-methylglutaryl-CoA + CoA + H(+) [generic compartment 1]. Genes: HMGCS_PYRFU
- N(6)-L-threonylcarbamoyladenine synthase: adenosine(37) in tRNA + L-threonylcarbamoyladenylate <=> N(6)-L-threonylcarbamoyladenosine(37) in tRNA + AMP [generic compartment 1]. Genes: PF_RS00875
- protein acetyllysine N-acetyltransferase: N(6)-acetyl-L-lysyl-[protein] + NAD(+) + H2O <=> L-lysyl-[protein] + nicotinamide + 2''-O-acetyl-ADP-D-ribose [generic compartment 1]. Genes: cobB
- 2-isopropylmalate synthase: acetyl-CoA + 3-methyl-2-oxobutanoate + H2O <=> CoA + H(+) + (2S)-2-isopropylmalate [generic compartment 1]. Genes: PF_RS04705
- citrate synthase (unknown stereospecificity): acetyl-CoA + oxaloacetate + H2O <=> citrate + CoA + H(+) [generic compartment 1]. Genes: gltA

Group: Transferases: acyltransferases (EC 2.3)
